# Protein modification > phosphorylation > protein serine/threonine phosphatase superfamily > PPP Fe-Zn-dependent phosphatase families > PP2A-class  phosphatase complexes > catalytic component C

Organism: Anthoceros agrestis
Source: MapMan bin assignment (PLAZA 5.0)

Genes assigned to this bin (1):
- AagrBONN_evm.TU.Sc2ySwM_344.2392

Identifier: 18.4.25.1.2.5
Parent bin: Protein modification > phosphorylation > protein serine/threonine phosphatase superfamily > PPP Fe-Zn-dependent phosphatase families > PP2A-class  phosphatase complexes
